Pathway: Sulfur relay system - Desulfurivibrio alkaliphilus
KEGG pathway dak04122
Organism: Desulfurivibrio alkaliphilus (Prokaryotes > Bacteria > Thermodesulfobacteriota > Desulfurivibrio)
Genes are placed on KEGG's reference pathway by orthology. The organism may not use every step.
Class: Genetic Information Processing > Folding, sorting and degradation

Ubiquitin and ubiquitin-like proteins (Ubls) are signalling messengers that control many cellular functions, such as cell proliferation, apoptosis, and DNA repair. It is suggested that Ub-protein modification evolved from prokaryotic sulfurtransfer systems. Molybdenum cofactor (Moco) and thiamin are sulfur-containing cofactors whose biosynthesis includes a key sulfur transfer step that uses unique sulfur carrier proteins, MoaD and ThiS. Ubiquitin, MoaD, and ThiS are all structurally related proteins whose C-termini are activated through adenylation by homologous E1-like enzymes. s2T biosynthesis may share similar chemistry with Moco and thiamin synthesis. In Saccharomyces cerevisiae, Urm1 and Uba4 function as part of a ubl protein conjugation system, though they have sequence homology to bacterial sulfur-transfer enzymes and the ability to function in sulfur transfer.

[Interactions and regulation (reference wiring, genes placed by orthology)]
DaAHT2_0839 [iscS]/DaAHT2_2370 [iscS] activates DaAHT2_1612 [TST].
DaAHT2_0839 [iscS]/DaAHT2_2370 [iscS] activates DaAHT2_2405 [tusA].
DaAHT2_2442 [ynjE] is linked to DaAHT2_0839 [iscS]/DaAHT2_2370 [iscS] (relation type not given).
DaAHT2_0839 [iscS]/DaAHT2_2370 [iscS] activates DaAHT2_0481 [moeZR].

[Genes]
DaAHT2_0839: cysteine desulfurase NifS [K04487; EC 2.8.1.7]
DaAHT2_2370: Cysteine desulfurase [K04487; EC 2.8.1.7]
DaAHT2_1612: Rhodanese domain protein [K01011; EC 2.8.1.1, 2.8.1.2]
DaAHT2_2405: SirA family protein [K04085; EC 2.8.1.-]
DaAHT2_1911: tRNA (5-methylaminomethyl-2-thiouridylate)-methyltransferase [K00566; EC 2.8.1.13]
DaAHT2_0697: conserved hypothetical protein [K00566; EC 2.8.1.13]
DaAHT2_2401: molybdenum cofactor biosynthesis protein A [K03639; EC 4.1.99.22]
DaAHT2_2442: Rhodanese domain protein [K21028; EC 2.8.1.11]
DaAHT2_0481: Rhodanese domain protein [K21147; EC 2.7.7.80, 2.7.7.-, 2.8.1.11, 2.8.1.-]
DaAHT2_1703: molybdenum cofactor biosynthesis protein C [K03637; EC 4.6.1.17]
DaAHT2_0872: thiamine biosynthesis protein ThiS [K03154]
DaAHT2_1423: thiamine biosynthesis protein ThiS [K03154]
DaAHT2_0588: Mov34/MPN/PAD-1 family protein [K21140; EC 3.13.1.6]
DaAHT2_0869: Mov34/MPN/PAD-1 family protein [K21140; EC 3.13.1.6]

[Compounds on the reference map, across all species]
S-Adenosyl-L-methionine; L-Alanine; GTP; L-Cysteine; Thiamine; tRNA uridine; O-Acetyl-L-serine; Molybdopterin; tRNA containing 2-thiouridine; Molybdoenzyme molybdenum cofactor; Precursor Z

[Related pathways]
Cysteine and methionine metabolism; Thiamine metabolism; Folate biosynthesis
